Secondary metabolism > phenolics > p-coumaroyl-CoA biosynthesis
Cucumis sativus, MapMan bin assignment (MapMan store resource 536)

Identifier: 9.2.1
Parent bin: Secondary metabolism > phenolics
Child terms with annotated genes: Secondary metabolism > phenolics > p-coumaroyl-CoA biosynthesis > phenylalanine ammonia lyase activity (20); Secondary metabolism > phenolics > p-coumaroyl-CoA biosynthesis > cinnamate 4-hydroxylase (C4H) (2); Secondary metabolism > phenolics > p-coumaroyl-CoA biosynthesis > p-coumarate:CoA ligase (4CL) (7)

Secondary metabolism > phenolics > p-coumaroyl-CoA biosynthesis > phenylalanine ammonia lyase activity (20):
- csav3_4g002330
- csav3_4g002320
- csav3_4g023410
- csav3_4g002290
- csav3_4g002300
- csav3_7g005560
- csav3_6g036550
- csav3_6g039660
- csav3_6g039670
- csav3_6g014060
- csav3_1g040750
- csav3_6g039680
- csav3_1g029900
- csav3_4g023370
- csav3_6g039710
- csav3_6g039690
- csav3_6g039700
- csav3_3g038520
- csav3_6g039720
- csav3_4g002310

Secondary metabolism > phenolics > p-coumaroyl-CoA biosynthesis > cinnamate 4-hydroxylase (C4H) (2):
- csav3_1g026620
- csav3_6g013150

Secondary metabolism > phenolics > p-coumaroyl-CoA biosynthesis > p-coumarate:CoA ligase (4CL) (7):
csav3_3g032630, csav3_2g007940, csav3_7g031620, csav3_2g036090, csav3_7g031610, csav3_1g031500, csav3_7g031600
